7-cyano-7-deazaguanine biosynthesis in Leptospira wolbachii serovar Codice str. CDC

Class: Purine metabolism. Proteins placed by automatic annotation (unreviewed entries).

Member: 6-carboxytetrahydropterin synthase (EC 4.1.2.50). Genes: LEP1GSC195_3672 (R9A5B8), queD (LEP1GSC195_3132, R9A5Z0)
  7,8-dihydroneopterin 3'-triphosphate + H2O = 6-carboxy-5,6,7,8-tetrahydropterin + triphosphate + acetaldehyde + 2 H(+) [RHEA:27966]
Member: 7-carboxy-7-deazaguanine synthase (EC 4.3.99.3). Genes: queE (LEP1GSC195_3350, R9A2D7)
  6-carboxy-5,6,7,8-tetrahydropterin + H(+) = 7-carboxy-7-carbaguanine + NH4(+) [RHEA:27974]
Member: 7-cyano-7-deazaguanine synthase (EC 6.3.4.20). Genes: queC (LEP1GSC195_3131, R8ZZR4)
  7-carboxy-7-carbaguanine + NH4(+) + 2 ATP = 7-cyano-7-carbaguanine + 2 AMP + 2 diphosphate + 2 H(+) [RHEA:27982]
